A KEGG organism pathway
Organism: Christiangramia salexigens (Prokaryotes > Bacteria > Bacteroidota > Christiangramia)
Genes are placed on KEGG's reference pathway by orthology. The organism may not use every step.

[Reactions]
* Daidzin => Daidzein. Daidzin + H2O <=> Daidzein + beta-D-Glucose (R13051, EC 3.2.1.21). Catalysed by beta-glucosidase: LPB144_07410, LPB144_09710.
* Genistin => Genistein. Genistin + H2O <=> Genistein + beta-D-Glucose (R13052, EC 3.2.1.21). Catalysed by beta-glucosidase: LPB144_07410, LPB144_09710.
* Isoquercitrin => Quercetin. Isoquercitrin + H2O <=> Quercetin + beta-D-Glucose (R13065, EC 3.2.1.21). Catalysed by beta-glucosidase: LPB144_07410, LPB144_09710.
* Naringenin 7-O-beta-D-glucoside => Naringenin. Naringenin 7-O-beta-D-glucoside + H2O <=> Naringenin + beta-D-Glucose (R13081, EC 3.2.1.21). Catalysed by beta-glucosidase: LPB144_07410, LPB144_09710.

Name of this pathway: Degradation of flavonoids - Christiangramia salexigens
KEGG pathway grl00946
Class: Metabolism > Biosynthesis of other secondary metabolites
